Organism: Paraburkholderia steynii. Proteins placed by automatic annotation (unreviewed entries).

Sub-pathway: isopentenyl diphosphate from 1-deoxy-D-xylulose 5-phosphate
Step 1 of 6: 1-deoxy-D-xylulose-5-phosphate reductoisomerase (EC 1.1.1.267). Genes: dxr (SAMN04487926_101150, A0A7Z7AZP7)
  2-C-methyl-D-erythritol 4-phosphate + NADP(+) = 1-deoxy-D-xylulose 5-phosphate + NADPH + H(+) [RHEA:13717]
Step 2 of 6: 2-C-methyl-D-erythritol 4-phosphate cytidylyltransferase (EC 2.7.7.60). Genes: ispD (SAMN04487926_11515, A0A7Z7B9V7)
  2-C-methyl-D-erythritol 4-phosphate + CTP + H(+) = 4-CDP-2-C-methyl-D-erythritol + diphosphate [RHEA:13429]
Step 3 of 6: 4-(cytidine 5'-diphospho)-2-C-methyl-D-erythritol kinase (EC 2.7.1.148). Genes: ispE (SAMN04487926_10578, A0A7Z7FFZ1)
  4-CDP-2-C-methyl-D-erythritol + ATP = 4-CDP-2-C-methyl-D-erythritol 2-phosphate + ADP + H(+) [RHEA:18437]
Step 4 of 6: 2-C-methyl-D-erythritol 2,4-cyclodiphosphate synthase (EC 4.6.1.12). Genes: ispF (BZM27_31525, A0A4R0XHT4)
  4-CDP-2-C-methyl-D-erythritol 2-phosphate = 2-C-methyl-D-erythritol 2,4-cyclic diphosphate + CMP [RHEA:23864]
Step 5 of 6: (E)-4-hydroxy-3-methylbut-2-enyl-diphosphate synthase (flavodoxin) (EC 1.17.7.3). Genes: ispG (SAMN04487926_101247, A0A7Z7AZW2)
  (2E)-4-hydroxy-3-methylbut-2-enyl diphosphate + oxidized [flavodoxin] + H2O + 2 H(+) = 2-C-methyl-D-erythritol 2,4-cyclic diphosphate + reduced [flavodoxin] [RHEA:43604]
Step 6 of 6: 4-hydroxy-3-methylbut-2-enyl diphosphate reductase (EC 1.17.7.4). Genes: ispH (BZM27_49305, A0A4R0X9I4), ispH (BZM27_21740, A0A4R0XGU7), ispH (SAMN04487926_12973, A0A7Z7FMW1)
  isopentenyl diphosphate + 2 oxidized [2Fe-2S]-[ferredoxin] + H2O = (2E)-4-hydroxy-3-methylbut-2-enyl diphosphate + 2 reduced [2Fe-2S]-[ferredoxin] + 2 H(+) [RHEA:24488]
  dimethylallyl diphosphate + 2 oxidized [2Fe-2S]-[ferredoxin] + H2O = (2E)-4-hydroxy-3-methylbut-2-enyl diphosphate + 2 reduced [2Fe-2S]-[ferredoxin] + 2 H(+) [RHEA:24825]

Not placed at a step:
Other members. Genes: ispH (SAMN04487926_11246, A0A7Z7FI40), ispF (SAMN04487926_11516, A0A7Z7FIR1)

Pathway: isopentenyl diphosphate biosynthesis via DXP pathway (isoprenoid biosynthesis) in Paraburkholderia steynii.
